Carbohydrate-active enzymes of one genome, by CAZy family (locus or protein name [GenBank protein]).
Glycoside Hydrolases (GH) in 60 proteins; GlycosylTransferases (GT) in 53 proteins; Polysaccharide Lyases (PL) in 1 proteins; Carbohydrate Esterases (CE) in 3 proteins; Carbohydrate-Binding Modules (CBM) in 8 proteins

GH1
  QNH99_21485 [XMB03474.1]
  QNH99_05730 (AscB) [XMB02205.1]
  QNH99_04745 [XMB02032.1]
  QNH99_16925 [XMB00365.1]
  QNH99_00140 [XMB01183.1]
  QNH99_13640 [XMA99764.1]
  QNH99_14275 [XMA99884.1]
GH2
  QNH99_20000 [XMB00929.1]
GH3
  QNH99_11230 [XMA99324.1]
  QNH99_15290 (BglX) [XMB00068.1]
  QNH99_13990 (NagZ) [XMA99830.1]
GH4
  QNH99_04505 [XMB03171.1]
  QNH99_10055 [XMB03011.1]
GH8
  QNH99_21090 [XMB01115.1]
GH10
  QNH99_19790 [XMB00888.1]
GH13
  QNH99_01835 [XMB01495.1]
  QNH99_09530 (AmyA) [XMB02913.1]
  QNH99_12410 (TreY) [XMA99543.1]
GH15
  QNH99_22020 [XMB03353.1]
  QNH99_15325 [XMB00075.1]
GH23
  QNH99_22915 [XMB03721.1]
  QNH99_18370 (SltY) [XMB00635.1]
  QNH99_04485 (MltC) [XMB01986.1]
  QNH99_06325 (MltF) [XMB02317.1]
  QNH99_06120 [XMB02278.1]
  QNH99_13765 (EmtA) [XMA99788.1]
GH23+CBM50+CBM50
  QNH99_17445 (MltD) [XMB00461.1]
GH24
  QNH99_03310 [XMB01770.1]
  QNH99_17100 [XMB00398.1]
  QNH99_06005 [XMB02255.1]
  QNH99_03605 [XMB01826.1]
GH28
  QNH99_16075 [XMB00207.1]
  QNH99_20040 [XMB03312.1]
GH31
  QNH99_02855 [XMB01687.1]
  QNH99_04135 [XMB01925.1]
GH32
  QNH99_19980 [XMB00925.1]
  QNH99_11915 [XMA99449.1]
  QNH99_11925 [XMA99451.1]
GH33
  QNH99_21655 [XMB03506.1]
GH37
  QNH99_04395 [XMB03169.1]
  QNH99_13725 (TreA) [XMA99780.1]
GH38
  QNH99_09225 (MngB) [XMB02855.1]
GH43
  QNH99_17905 [XMB00544.1]
GH51
  QNH99_07875 [XMB02600.1]
GH73
  QNH99_14110 (FlgJ) [XMA99854.1]
GH77
  QNH99_01810 (MalQ) [XMB01490.1]
GH78
  QNH99_13285 [XMA99697.1]
GH102
  QNH99_04940 (MltA) [XMB02067.1]
GH103
  QNH99_05240 (MltB) [XMB02122.1]
GH127
  QNH99_06685 [XMB02385.1]
GH186
  QNH99_02960 [XMB01706.1]
  QNH99_14260 [XMB03258.1]
  QNH99_07735 [XMB02573.1]
GHnc
  QNH99_22905 [XMB03719.1]
GT1
  QNH99_22395 [XMB03421.1]
  QNH99_17835 [XMB00531.1]
GT2
  QNH99_08315 [XMB02685.1]
  QNH99_19755 [XMB00881.1]
  QNH99_21110 (BcsA) [XMB01119.1]
  QNH99_00750 [XMB01293.1]
  QNH99_14255 (MdoH) [XMA99881.1]
  QNH99_08425 [XMB02706.1]
  QNH99_08390 (fragment) [XMB02700.1]
  QNH99_00770 [XMB01296.1]
  QNH99_08320 [XMB02686.1]
  QNH99_19765 [XMB00883.1]
  QNH99_00730 [XMB01289.1]
  QNH99_21800 (ArnC) [XMB03529.1]
  QNH99_14615 [XMA99943.1]
GT2+GT2
  QNH99_09570 [XMB02921.1]
GT4
  QNH99_00780 [XMB01298.1]
  QNH99_00760 [XMB03146.1]
  QNH99_08400 [XMB02702.1]
  QNH99_08325 [XMB02687.1]
  QNH99_08340 [XMB02690.1]
  QNH99_00740 [XMB01291.1]
GT5
  QNH99_01775 (GlgA) [XMB01483.1]
GT8
  QNH99_08635 [XMB02744.1]
GT9
  QNH99_00790 (RfaF) [XMB01300.1]
  QNH99_00745 (RfaQ) [XMB01292.1]
  QNH99_13875 [XMA99808.1]
  QNH99_00785 (RfaC) [XMB01299.1]
  QNH99_16230 [XMB00237.1]
  QNH99_00755 [XMB01294.1]
GT19
  QNH99_17570 (LpxB) [XMB00481.1]
GT20
  QNH99_09770 (OtsA) [XMB02958.1]
  QNH99_13080 [XMA99662.1]
GT26
  QNH99_20975 (WecG) [XMB01093.1]
GT28
  QNH99_18010 (MurG) [XMB00564.1]
GT30
  QNH99_00735 (WaaA) [XMB01290.1]
GT35
  QNH99_01805 (MalP) [XMB01489.1]
  QNH99_01780 (GlgP) [XMB01484.1]
GT51
  QNH99_19585 (MtgA) [XMB00851.1]
  QNH99_17725 (MrcB) [XMB00512.1]
  QNH99_06430 (PbpC) [XMB02338.1]
  QNH99_01895 (MrcA) [XMB01507.1]
GT56
  QNH99_20985 [XMB01095.1]
GT81
  QNH99_09385 [XMB02885.1]
GT83
  QNH99_21815 (ArnT) [XMB03532.1]
GT84+GH189+GH94
  QNH99_19065 [XMB00761.1]
GT119
  QNH99_15955 (MrdB) [XMB03274.1]
  QNH99_18015 (FtsW) [XMB00565.1]
GT120
  QNH99_20980 (WzyE) [XMB01094.1]
GT121
  QNH99_00775 [XMB01297.1]
GT122
  QNH99_08395 [XMB02701.1]
  QNH99_08310 [XMB02684.1]
GTnc
  QNH99_11200 [XMA99319.1]
PL38
  QNH99_17660 [XMB00499.1]
CE4
  QNH99_17360 (PuuE) [XMB00446.1]
CE9
  QNH99_15810 (NagA) [XMB00166.1]
CE11
  QNH99_17980 (LpxC) [XMB00558.1]
CBM48+GH13
  QNH99_01760 (GlgB) [XMB01480.1]
  QNH99_12415 (GlgX) [XMA99544.1]
  QNH99_12405 (TreZ) [XMA99542.1]
  QNH99_01765 (GlgX) [XMB01481.1]
CBM50
  QNH99_09955 (MepM) [XMB02992.1]
  QNH99_05215 (NlpD) [XMB03178.1]
CBM50+CBM50
  QNH99_02620 (AmiB) [XMB01642.1]

The entry described above is Pantoea allii Eh250.